# Cyanoamino acid metabolism - Halobaculum rubrum
KEGG pathway hrm00460
Organism: Halobaculum rubrum (Prokaryotes > Archaea > Methanobacteriota > Halobaculum)
Projected from a reference pathway through KEGG orthologs, so not all of it need apply to this organism.
Class: Metabolism > Metabolism of other amino acids

## Reactions
L-Asparagine => L-Aspartate. L-Asparagine + H2O <=> L-Aspartate + Ammonia (R00485, EC 3.5.1.1). Catalysed by L-asparaginase / beta-aspartyl-peptidase: K6T25_02845.
3-Cyano-L-alanine => gamma-Glutamyl-beta-cyanoalanine. 3-Cyano-L-alanine + L-Glutamate <=> gamma-Glutamyl-beta-cyanoalanine + H2O (R03970, EC 2.3.2.2). Catalysed by gamma-glutamyltranspeptidase / glutathione hydrolase: K6T25_08560.
3-Aminopropiononitrile => gamma-Glutamyl-beta-aminopropiononitrile. 3-Aminopropiononitrile + L-Glutamate <=> gamma-Glutamyl-beta-aminopropiononitrile + H2O (R03971, EC 2.3.2.2). Catalysed by gamma-glutamyltranspeptidase / glutathione hydrolase: K6T25_08560.
Glycine <=> L-Serine. 5,10-Methylenetetrahydrofolate + Glycine + H2O <=> Tetrahydrofolate + L-Serine (R00945, EC 2.1.2.1). Catalysed by glycine hydroxymethyltransferase: K6T25_14820.
